N-acetylmuramate degradation in Corallococcus coralloides DSM 2259

Class: Amino-sugar metabolism. Proteins placed by automatic annotation (unreviewed entries).

Member: N-acetylmuramic acid 6-phosphate etherase (EC 4.2.1.126). Genes: murQ (COCOR_05343, H8MW00)
  N-acetyl-D-muramate 6-phosphate + H2O = N-acetyl-D-glucosamine 6-phosphate + (R)-lactate [RHEA:26410]
